Gemmobacter-aquarius (paromita98/RECONSTRUCTION-OF-GENOME-SCALE-METABOLIC-MODEL): putrescine degradation V
Organism: Paragemmobacter aquarius
3 reactions and 9 genes.

reaction | equation | compartment | EC | gene rule | PMID
3-aminopropanal:NAD+ oxidoreductase | 2 H+ + NADH + beta-Alanine <-> H2O + NAD + 3-Aminopropanal | cytosol | 1.2.1.19, 1.5.1.35 | NZ_CP028918_1_1433937_1432510 or NZ_CP028918_1_2025746_2024340 or NZ_CP028918_1_2453757_2452324 or NZ_CP028918_1_3376323_3377738 or NZ_CP028918_1_498095_499534 or NZ_CP028918_1_542245_540866 or NZ_CP028918_1_722576_724012 | -
4-aminobutanal:NAD+ 1-oxidoreductase | H2O + NAD + 4-Aminobutanal -> 2 H+ + NADH + GABA | cytosol | 1.2.1.19, 1.5.1.35 | NZ_CP028918_1_1433937_1432510 or NZ_CP028918_1_2025746_2024340 or NZ_CP028918_1_2453757_2452324 or NZ_CP028918_1_3376323_3377738 or NZ_CP028918_1_498095_499534 or NZ_CP028918_1_542245_540866 or NZ_CP028918_1_722600_724018 | -
1-pyrroline dehydrogenase | 2 H2O + NAD + 1-Pyrroline -> 2 H+ + NADH + GABA | cytosol | 1.2.1.19, 1.5.1.35 | NZ_CP028918_1_1433937_1432510 or NZ_CP028918_1_2453730_2452324 or NZ_CP028918_1_498095_499534 or NZ_CP028918_1_542245_540866 or NZ_CP028918_1_722600_724018 | -

Genes: NZ_CP028918_1_1433937_1432510, NZ_CP028918_1_2025746_2024340, NZ_CP028918_1_2453757_2452324, NZ_CP028918_1_3376323_3377738, NZ_CP028918_1_498095_499534, NZ_CP028918_1_542245_540866, NZ_CP028918_1_722576_724012, NZ_CP028918_1_722600_724018, NZ_CP028918_1_2453730_2452324